Pentose and glucuronate interconversions - Luteipulveratus mongoliensis
KEGG pathway lmoi00040
Organism: Luteipulveratus mongoliensis (Prokaryotes > Bacteria > Actinomycetota > Luteipulveratus)
Derived from the reference map by orthology, which does not show that the pathway is active here.
Class: Metabolism > Carbohydrate metabolism

Reactions:
* UDP-glucose <=> UDP-glucuronate. UDP-glucose + H2O + 2 NAD+ <=> UDP-glucuronate + 2 NADH + 2 H+ (R00286, EC 1.1.1.22). Catalysed by UDPglucose 6-dehydrogenase: VV02_02775.
* Xylitol <=> D-Xylulose. Xylitol + NAD+ <=> D-Xylulose + NADH + H+ (R01896, EC 1.1.1.14). Catalysed by L-iditol 2-dehydrogenase: VV02_13605.
* D-Xylulose <=> D-Xylulose 5-phosphate. ATP + D-Xylulose <=> ADP + D-Xylulose 5-phosphate (R01639, EC 2.7.1.17). Catalysed by xylulokinase: VV02_12675, VV02_13615.
* D-Glucose 1-phosphate => UDP-glucose. UTP + D-Glucose 1-phosphate <=> Diphosphate + UDP-glucose (R00289, EC 2.7.7.9). Catalysed by UTP--glucose-1-phosphate uridylyltransferase: VV02_08415.
* L-Xylulose <=> L-Xylulose 1-phosphate. ATP + L-Xylulose <=> ADP + L-Xylulose 1-phosphate (R01902, EC 2.7.1.5). Catalysed by rhamnulokinase: VV02_00535.
* L-Xylulose <=> L-Lyxose (R01906, EC 5.3.1.-). Catalysed by L-rhamnose isomerase / sugar isomerase: VV02_00495.
* 2,5-Dioxopentanoate => 2-Oxoglutarate. 2,5-Dioxopentanoate + NAD+ + H2O <=> 2-Oxoglutarate + NADH + H+ (R11768, EC 1.2.1.-). Catalysed by alpha-ketoglutaric semialdehyde dehydrogenase: VV02_16585, VV02_16725.
* D-Ribulose 5-phosphate <=> D-Xylulose 5-phosphate (R01529, EC 5.1.3.1). Catalysed by ribulose-phosphate 3-epimerase: VV02_14090.
